Ubiquinone and other terpenoid-quinone biosynthesis in Clostridium sphenoides JCM 1415
Subsystem of AGORA2 Clostridium sphenoides JCM 1415, a genome-scale metabolic model of Clostridium sphenoides JCM 1415, version 2.01. It holds 15 reactions and 2 genes.

1. Chorismate pyruvate lyase (CHRPL), EC 4.1.3.40
   chorismate => 4-hydroxybenzoate + Pyruvate  (cytosol)

2. Hydroxybenzoate octaprenyltransferase (HBZOPT), EC 2.5.1.39
   4-hydroxybenzoate + all-trans-Octaprenyl diphosphate => 3-Octaprenyl-4-hydroxybenzoate + Diphosphate  (cytosol)

3. Octaprenyl-hydroxybenzoate decarboxylase (OPHBDC), EC 4.1.1.-
   3-Octaprenyl-4-hydroxybenzoate + H+ => 2-Octaprenylphenol + CO2  (cytosol)
   Genes: BMX69_RS19575

4. 2-Octaprenylphenol hydroxylase (anaerobic) (OPHHX3)
   2-Octaprenylphenol + 2 ATP + 3 H2O + NAD+ => 2-Octaprenyl-6-hydroxyphenol + 2 ADP + 3 H+ + NADH + 2 phosphate  (cytosol)

5. 2-octaprenyl-6-hydroxyphenol methylase (OHPHM), EC 2.1.1.222, 2.1.1.64
   2-Octaprenyl-6-hydroxyphenol + S-Adenosyl-L-methionine => 2-Octaprenyl-6-methoxyphenol + S-Adenosyl-L-homocysteine + H+  (cytosol)

6. 2-octaprenyl-6-methoxyphenol hydroxylase (anaerobic) (OMPHHX3), EC 1.14.13.-
   2-Octaprenyl-6-methoxyphenol + 2 ATP + 3 H2O + NAD+ => 2-Octaprenyl-6-methoxy-1,4-benzoquinol + 2 ADP + 3 H+ + NADH + 2 phosphate  (cytosol)

7. 2-Octaprenyl-6-methoxy-benzoquinol methylase (OMBZLM), EC 2.1.1.201
   2-Octaprenyl-6-methoxy-1,4-benzoquinol + S-Adenosyl-L-methionine => 2-Octaprenyl-3-methyl-6-methoxy- 1,4-benzoquinol + S-Adenosyl-L-homocysteine + H+  (cytosol)

8. 2-Octaprenyl-3-methyl-6-methoxy-1,4-benzoquinol hydroxylase (anaerobic) (OMMBLHX3), EC 1.14.13.-
   2-Octaprenyl-3-methyl-6-methoxy- 1,4-benzoquinol + 2 ATP + 3 H2O + NAD+ => 2-Octaprenyl-3-methyl-5-hydroxy-6-methoxy-1,4-benzoquinol + 2 ADP + 3 H+ + NADH + 2 phosphate  (cytosol)

9. 3-Dimethylubiquinonol 3-methyltransferase (DMQMT), EC 2.1.1.64
   2-Octaprenyl-3-methyl-5-hydroxy-6-methoxy-1,4-benzoquinol + S-Adenosyl-L-methionine => S-Adenosyl-L-homocysteine + H+ + Ubiquinol-8  (cytosol)

10. S-adenosylmethione:2-demthylmenaquinone methyltransferase (menaquinone 7), reversed (AMMQT7rev), EC 2.1.1.163
   S-Adenosyl-L-homocysteine + H+ + Menaquinone 7 => 2-Demethylmenaquinone 7 + S-Adenosyl-L-methionine  (cytosol)

11. 1,4-dihydroxy-2-naphthoate polyprenyltransferase (DHNAOT7), EC 2.5.1.74
   2-Demethylmenaquinone 7 + CO2 + NADH + Diphosphate => 1,4-Dihydroxy-2-naphthoate + all-trans-Heptaprenyl diphosphate + NAD+  (cytosol)

12. 1,4-dihydroxy-2-naphthoate octaprenyltransferase (DHNAOT4), EC 2.5.1.74
   1,4-Dihydroxy-2-naphthoate + H+ + all-trans-Octaprenyl diphosphate => 2-Demethylmenaquinol 8 + CO2 + Diphosphate  (cytosol)

13. S-adenosylmethione:2-demthylmenaquinole methyltransferase (menaquinone 8) (AMMQLT8), EC 2.1.1.163
   2-Demethylmenaquinol 8 + S-Adenosyl-L-methionine => S-Adenosyl-L-homocysteine + H+ + Menaquinol 8  (cytosol)

14. 2-heptaprenyl-1,4-naphthoquinone methyltransferase (EC 2.1.1.163) (PHYQS), EC 2.1.1.-
   S-Adenosyl-L-methionine + Demethylphylloquinone <=> S-Adenosyl-L-homocysteine + H+ + phylloquinone  (cytosol)
   Genes: BMX69_RS21090

15. S-adenosylmethione:2-demthylmenaquinone methyltransferase (menaquinone 8) (AMMQT8)
   2-Demethylmenaquinone 8 + S-Adenosyl-L-methionine => S-Adenosyl-L-homocysteine + H+ + Menaquinone 8  (cytosol)
   Genes: BMX69_RS21090

Genes: BMX69_RS21090, BMX69_RS19575